Organism: Cicer arietinum

Inferred computationally, by protein orthology, from the curated rice pathway; names of forms and residue numbers follow that pathway's proteins.

Steps (the source gives no order):

(1) Formation of GABA
L-Glu → CO2 + GABA
Takes place in: cytosol
Enzyme or catalyst: Ca_18019, glutamate decarboxylase activity (EC 4.1.1.15)
Where:
  L-Glu = L-glutamate(1-)
  GABA = gamma-aminobutyric acid zwitterion

(2) Formation of succinate
H2O + NAD+ [mitochondrial matrix] + SUCCSA [mitochondrial matrix] → SUCCA [mitochondrial matrix] + NADH [mitochondrial matrix]
Enzyme or catalyst: Ca_23531 [mitochondrion], succinate-semialdehyde dehydrogenase (NAD+) activity (EC 1.2.1.24)
Where:
  SUCCSA = 4-oxobutanoate
  SUCCA = succinate(2-)

Genes (2): Ca_18019, Ca_23531

Pathway: Glutamate degradation
Plant Reactome R-CAR-1119458; GO: GABA shunt (GO:0006540)

Part of: Amino acid catabolism